# Fatty acid biosynthesis - Natronorubrum aibiense
KEGG pathway nas00061
Organism: Natronorubrum aibiense (Prokaryotes > Archaea > Methanobacteriota > Natronorubrum)
Genes are placed on KEGG's reference pathway by orthology. The organism may not use every step.
Class: Metabolism > Lipid metabolism

Reactions
  Acetoacetyl-[acp] <=> (3R)-3-Hydroxybutanoyl-[acyl-carrier protein]. (3R)-3-Hydroxybutanoyl-[acyl-carrier protein] + NADP+ <=> Acetoacetyl-[acp] + NADPH + H+ (R04533, EC 1.1.1.100). Catalysed by 3-oxoacyl-[acyl-carrier protein] reductase: GCU68_04160, GCU68_00545, GCU68_18695, GCU68_19355, GCU68_11530, GCU68_12105, GCU68_09030, GCU68_02655, GCU68_01880, GCU68_03310.
  3-Oxohexanoyl-[acp] <=> (3R)-3-Hydroxyhexanoyl-[acyl-carrier protein]. (3R)-3-Hydroxyhexanoyl-[acyl-carrier protein] + NADP+ <=> 3-Oxohexanoyl-[acp] + NADPH + H+ (R04953, EC 1.1.1.100). Catalysed by 3-oxoacyl-[acyl-carrier protein] reductase: GCU68_04160, GCU68_00545, GCU68_18695, GCU68_19355, GCU68_11530, GCU68_12105, GCU68_09030, GCU68_02655, GCU68_01880, GCU68_03310.
  3-Oxooctanoyl-[acp] <=> (3R)-3-Hydroxyoctanoyl-[acyl-carrier protein]. (3R)-3-Hydroxyoctanoyl-[acyl-carrier protein] + NADP+ <=> 3-Oxooctanoyl-[acp] + NADPH + H+ (R04536, EC 1.1.1.100). Catalysed by 3-oxoacyl-[acyl-carrier protein] reductase: GCU68_04160, GCU68_00545, GCU68_18695, GCU68_19355, GCU68_11530, GCU68_12105, GCU68_09030, GCU68_02655, GCU68_01880, GCU68_03310.
  3-Oxodecanoyl-[acp] <=> (3R)-3-Hydroxydecanoyl-[acyl-carrier protein]. (3R)-3-Hydroxydecanoyl-[acyl-carrier protein] + NADP+ <=> 3-Oxodecanoyl-[acp] + NADPH (R04534, EC 1.1.1.100). Catalysed by 3-oxoacyl-[acyl-carrier protein] reductase: GCU68_04160, GCU68_00545, GCU68_18695, GCU68_19355, GCU68_11530, GCU68_12105, GCU68_09030, GCU68_02655, GCU68_01880, GCU68_03310.
  3-Oxododecanoyl-[acp] <=> (3R)-3-Hydroxydodecanoyl-[acyl-carrier protein]. (3R)-3-Hydroxydodecanoyl-[acyl-carrier protein] + NADP+ <=> 3-Oxododecanoyl-[acp] + NADPH + H+ (R04964, EC 1.1.1.100). Catalysed by 3-oxoacyl-[acyl-carrier protein] reductase: GCU68_04160, GCU68_00545, GCU68_18695, GCU68_19355, GCU68_11530, GCU68_12105, GCU68_09030, GCU68_02655, GCU68_01880, GCU68_03310.
  3-Oxotetradecanoyl-[acp] <=> (3R)-3-Hydroxytetradecanoyl-[acyl-carrier protein]. (3R)-3-Hydroxytetradecanoyl-[acyl-carrier protein] + NADP+ <=> 3-Oxotetradecanoyl-[acp] + NADPH + H+ (R04566, EC 1.1.1.100). Catalysed by 3-oxoacyl-[acyl-carrier protein] reductase: GCU68_04160, GCU68_00545, GCU68_18695, GCU68_19355, GCU68_11530, GCU68_12105, GCU68_09030, GCU68_02655, GCU68_01880, GCU68_03310.
  3-Oxohexadecanoyl-[acp] <=> (3R)-3-Hydroxypalmitoyl-[acyl-carrier protein]. (3R)-3-Hydroxypalmitoyl-[acyl-carrier protein] + NADP+ <=> 3-Oxohexadecanoyl-[acp] + NADPH + H+ (R04543, EC 1.1.1.100). Catalysed by 3-oxoacyl-[acyl-carrier protein] reductase: GCU68_04160, GCU68_00545, GCU68_18695, GCU68_19355, GCU68_11530, GCU68_12105, GCU68_09030, GCU68_02655, GCU68_01880, GCU68_03310.
  Acetyl-CoA <=> Malonyl-CoA. ATP + Acetyl-CoA + HCO3- <=> ADP + Orthophosphate + Malonyl-CoA (R00742, EC 6.4.1.2). Catalysed by acetyl-CoA carboxylase biotin carboxyl carrier protein: GCU68_20980; acetyl-CoA/propionyl-CoA/long-chain acyl-CoA carboxylase, biotin carboxylase, biotin carboxyl carrier protein: GCU68_15425, GCU68_20970, GCU68_06280.
  Hexadecanoic acid => Palmitoyl-CoA. ATP + Hexadecanoic acid + CoA <=> AMP + Palmitoyl-CoA + Diphosphate (R01280, EC 6.2.1.3). Catalysed by long-chain-fatty-acid---CoA ligase: GCU68_13795, GCU68_04660, GCU68_06800, GCU68_17860, GCU68_15610.
  3-Oxoacyl-[acyl-carrier protein] <=> (3R)-3-Hydroxyacyl-[acyl-carrier protein]. (3R)-3-Hydroxyacyl-[acyl-carrier protein] + NADP+ <=> 3-Oxoacyl-[acyl-carrier protein] + NADPH + H+ (R02767, EC 1.1.1.100). Catalysed by 3-oxoacyl-[acyl-carrier protein] reductase: GCU68_04160, GCU68_00545, GCU68_18695, GCU68_19355, GCU68_11530, GCU68_12105, GCU68_09030, GCU68_02655, GCU68_01880, GCU68_03310.
  3-Oxostearoyl-[acp] <=> (3R)-3-Hydroxyoctadecanoyl-[acyl-carrier protein]. 3-Oxostearoyl-[acp] + NADPH + H+ <=> (3R)-3-Hydroxyoctadecanoyl-[acyl-carrier protein] + NADP+ (R07763, EC 1.1.1.100). Catalysed by 3-oxoacyl-[acyl-carrier protein] reductase: GCU68_04160, GCU68_00545, GCU68_18695, GCU68_19355, GCU68_11530, GCU68_12105, GCU68_09030, GCU68_02655, GCU68_01880, GCU68_03310.
  Long-chain fatty acid => Long-chain acyl-CoA. ATP + Long-chain fatty acid + CoA <=> AMP + Diphosphate + Long-chain acyl-CoA (R00390, EC 6.2.1.3). Catalysed by long-chain-fatty-acid---CoA ligase: GCU68_13795, GCU68_04660, GCU68_06800, GCU68_17860, GCU68_15610.

Modules complete in this genome
  beta-Oxidation, acyl-CoA synthesis (M00086)
